Protein lipoylation via exogenous pathway in Limosilactobacillus rudii

Class: Protein modification. Proteins placed by automatic annotation (unreviewed entries).

Sub-pathway: protein N(6)-(lipoyl)lysine from lipoate
Step 1 of 2: lipoate--protein ligase (EC 6.3.1.20). Genes: H5S09_06205 (A0A7W3YMJ4)
  L-lysyl-[lipoyl-carrier protein] + (R)-lipoate + ATP = N(6)-[(R)-lipoyl]-L-lysyl-[lipoyl-carrier protein] + AMP + diphosphate + H(+) [RHEA:49288]
